Organism: Rhodanobacter thiooxydans. Proteins placed by automatic annotation (unreviewed entries).

Sub-pathway: FMN from riboflavin (ATP route)
Step 1 of 1: riboflavin kinase (EC 2.7.1.26); FAD synthase (EC 2.7.7.2). Genes: RHOFW104T7_10565 (A0A154QJM0)
  riboflavin + ATP = FMN + ADP + H(+) [RHEA:14357]
  FMN + ATP + H(+) = FAD + diphosphate [RHEA:17237]

Pathway: FMN biosynthesis (cofactor biosynthesis) in Rhodanobacter thiooxydans.
